MapMan bin: Solute transport > carrier-mediated transport > BART superfamily > BASS family > small solute transporter (BASS)
Species: Daucus carota
Database: MapMan bin assignment (PLAZA 5.0)
Identifier: 24.2.5.1.2
Parent bin: Solute transport > carrier-mediated transport > BART superfamily > BASS family

Genes assigned to this bin (1):
- DCAR_006341
